EMBL GEMs Micromonospora carbonacea DSM 43168: Lipids
Organism: Micromonospora carbonacea DSM 43168
5 reactions and 4 genes.
The model file names no subsystems; reactions are grouped by the subsystem or pathway that their identifiers have in BiGG, VMH, KEGG or MetaCyc, so a group may be only a fragment of its pathway.

- Acetyl-CoA + Decanoyl CoA ⇌ 3-Oxododecanoyl-CoA + Coenzyme A in the cytosol. Acetyl CoA C acyltransferase  decanoyl CoA (EC 2.3.1.16), no gene assigned.
- Acetyl-CoA + Dodecanoyl CoA n C120CoA ⇌ 3-Oxotetradecanoyl-CoA + Coenzyme A in the cytosol. Acetyl CoA C acyltransferase  dodecanoyl CoA, no gene assigned.
- O2 + 2 2-Methylbutanoyl-CoA → 2 H2O + 2 Trans-2-Methylbut-2-enoyl-CoA in the cytosol. Acyl CoA dehydrogenase  2 methylbutnoyl CoA (EC 1.3.99.2), encoded by WP_074475311.1 or WP_074475689.1.
- Nicotinamide adenine dinucleotide + Decanoyl CoA ⇌ Trans-Dec-2-enoyl-CoA + H+ + Nicotinamide adenine dinucleotide - reduced in the cytosol. Acyl CoA dehydrogenase  decanoyl CoA (EC 1.1.1, 1.3.99.3), encoded by WP_074476621.1 or WP_083303027.1.
- Nicotinamide adenine dinucleotide + Dodecanoyl CoA n C120CoA ⇌ H+ + Nicotinamide adenine dinucleotide - reduced + Trans Dodec 2 enoyl CoA in the cytosol. Acyl CoA dehydrogenase  dodecanoyl CoA, encoded by WP_074476621.1 or WP_083303027.1.

Genes: WP_074475311.1, WP_074475689.1, WP_074476621.1, WP_083303027.1